RNA processing > RNA modification > adenosine deamination > TAD2-TAD3 tRNA adenosine deaminase complex
Oryza alta, MapMan bin assignment (PLAZA 5.0)

Identifier: 16.5.1.2
Parent bin: RNA processing > RNA modification > adenosine deamination
Child terms with annotated genes: RNA processing > RNA modification > adenosine deamination > TAD2-TAD3 tRNA adenosine deaminase complex > component TAD2 (2); RNA processing > RNA modification > adenosine deamination > TAD2-TAD3 tRNA adenosine deaminase complex > component TAD3 (2)

RNA processing > RNA modification > adenosine deamination > TAD2-TAD3 tRNA adenosine deaminase complex > component TAD2 (2):
- GWHGAZTO023770
- GWHGAZTO073958

RNA processing > RNA modification > adenosine deamination > TAD2-TAD3 tRNA adenosine deaminase complex > component TAD3 (2):
GWHGAZTO050129, GWHGAZTO096995
